# GC
Organism: Bos taurus
Protein name: Vitamin D-binding protein

Receptors in cell-cell communication lists:
- LRP2: listed by ConnectomeDB2025; inferred from the human pair; PMID 18194670